Organism: Lupinus albus
Source: MapMan bin assignment (PLAZA 5.0)

Genes assigned to this bin (2):
- Lalb_Chr17g0341781
- Lalb_Chr03g0039081

MapMan bin: RNA processing > organelle machinery > pre-mRNA splicing > mitochondrial RNA splicing > group-II intron splicing > splicing factor (mCSF)
Identifier: 16.11.4.2.1.8
Parent bin: RNA processing > organelle machinery > pre-mRNA splicing > mitochondrial RNA splicing > group-II intron splicing
